Pathway: Glycerolipid metabolism - Gleimia hominis
KEGG pathway ghm00561
Organism: Gleimia hominis (Prokaryotes > Bacteria > Actinomycetota > Gleimia)
Genes are placed on KEGG's reference pathway by orthology. The organism may not use every step.
Class: Metabolism > Lipid metabolism

Reactions:
1-Acyl-sn-glycerol 3-phosphate => Phosphatidate. Phosphatidate + CoA <=> 1-Acyl-sn-glycerol 3-phosphate + Acyl-CoA (R02241, EC 2.3.1.51). Catalysed by 1-acyl-sn-glycerol-3-phosphate acyltransferase: CJ187_003720.
Glycerol => sn-Glycerol 3-phosphate. ATP + Glycerol <=> ADP + sn-Glycerol 3-phosphate (R00847, EC 2.7.1.30). Catalysed by glycerol kinase: glpK (CJ187_005685).
Digalactosyl-diacylglycerol => 1,2-Diacyl-3-beta-D-galactosyl-sn-glycerol. Digalactosyl-diacylglycerol + H2O <=> 1,2-Diacyl-3-beta-D-galactosyl-sn-glycerol + D-Galactose (R04470, EC 3.2.1.22). Catalysed by alpha-galactosidase: CJ187_004025, CJ187_006200.
Glycerone => Glycerone phosphate. Phosphoenolpyruvate + Glycerone <=> Pyruvate + Glycerone phosphate (R01012, EC 2.7.1.121). Catalysed by phosphoenolpyruvate---glycerone phosphotransferase subunit DhaK: dhaK (CJ187_004650); phosphoenolpyruvate---glycerone phosphotransferase subunit DhaL: dhaL (CJ187_004645); phosphoenolpyruvate---glycerone phosphotransferase subunit DhaM: dhaM (CJ187_004640).
